Path2Models BMID000000142685: Reactions with no subsystem
Organism: Exiguobacterium antarcticum (strain B7)
20 reactions and 35 genes.

1. succinate:acceptor oxidoreductase (MNXR56677_i), EC 1.3.99.1
   AH2 + fumarate(2-) <=> succinate(2-) + an oxidized electron acceptor  (intracellular)
   Genes: Eab7_2003 or Eab7_2004 or Eab7_2005

2. O3-acetyl-L-serine:thiosulfate 2-amino-2-carboxyethyltransferase (reducing, L-cysteine-forming) (MNXR15807_i), EC 2.5.1.47, 2.5.1.49, 4.2.99.8
   H(+) + thioredoxin + trioxidosulfanidosulfate(1-) + O-acetyl-L-serine zwitterion <=> thioredoxin disulfide + acetate + L-cysteine zwitterion + HSO(3)(-)  (intracellular)
   Genes: Eab7_0057 or Eab7_2189

3. citrate oxaloacetate-lyase (forming acetate from the pro-S carboxymethyl group of citrate) (MNXR1171_i), EC 4.1.3.6
   citrate <=> acetate + oxaloacetate  (intracellular)
   Genes: Eab7_2055

4. methanol:hydrogen-peroxide oxidoreductase (MNXR4427_i), EC 1.11.1.21, 1.11.1.6, 1.11.1.7
   2 H2O + formaldehyde <=> methanol + hydrogen peroxide  (intracellular)
   Genes: Eab7_2037

5. Cystathionine L-homocysteine-lyase (deaminating) (MNXR14767_i), EC 4.4.1.8
   H2O + cystathionine <=> homocysteine zwitterion + NH4(+) + pyruvate  (intracellular)
   Genes: Eab7_1586 or Eab7_2188

6. 2-Acetolactate pyruvate-lyase (carboxylating) (MNXR56370_i), EC 2.2.1.6
   pyruvate + 2-Hydroxyethyl-ThPP <=> H(+) + 2-acetyllactate + Thiamine diphosphate  (intracellular)
   Genes: Eab7_0247 or Eab7_2107

7. pyruvate:NAD+ 2-oxidoreductase (CoA-acetylating) (MNXR4132_i), EC 1.2.1.-, 1.2.1.51, 1.2.4.1, 1.8.1.4, 2.3.1.12
   CoA + pyruvate + NAD(+) <=> NADH(2-) + CO(2) + acetyl-CoA(4-)  (intracellular)
   Genes: Eab7_0358 or Eab7_0359 or Eab7_0360 or Eab7_0361 or Eab7_0581 or Eab7_0888 or Eab7_1857 or Eab7_1858 or Eab7_1859 or Eab7_1860

8. Acetyl-CoA:carbon-dioxide ligase (ADP-forming) (MNXR48676_i), EC 6.4.1.2
   acetyl-CoA(4-) + Carboxybiotin-carboxyl-carrier protein <=> malonyl-CoA(5-) + Holo-[carboxylase]  (intracellular)
   Genes: Eab7_0870 or Eab7_0871 or Eab7_2059 or Eab7_2060

9. biotin-carboxyl-carrier-protein:carbon-dioxide ligase (ADP-forming) (MNXR48675_i), EC 6.3.4.14
   ATP + bicarbonate + Holo-[carboxylase] <=> Carboxybiotin-carboxyl-carrier protein + ADP + phosphate  (intracellular)
   Genes: Eab7_0871 or Eab7_0870 or Eab7_2059 or Eab7_2060

10. 3-methyl-2-oxobutanoate:[dihydrolipoyllysine-residue (2-methylpropanoyl)transferase] lipoyllysine 2-oxidoreductase (decarboxylating, acceptor-2-methylpropanoylating) (MNXR48459_i), EC 1.2.4.4
   H(+) + 3-methyl-2-oxobutanoate + Enzyme N6-(lipoyl)lysine <=> CO(2) + [Dihydrolipoyllysine-residue (2-methylpropanoyl)transferase] S-(2-methylpropanoyl)dihydrolipoyllysine  (intracellular)
   Genes: Eab7_0889 or Eab7_0890

11. (S)-3-Methyl-2-oxopentanoate:[dihydrolipoyllysine-residue (2-methylpropanoyl)transferase] lipoyllysine 2-oxidoreductase (decarboxylating, acceptor-2-methylpropanoylating) (MNXR48658_i), EC 1.2.4.4
   H(+) + (S)-3-methyl-2-oxovalerate + Enzyme N6-(lipoyl)lysine <=> CO(2) + [Dihydrolipoyllysine-residue (2-methylpropanoyl)transferase] S-(2-methylbutanoyl)dihydrolipoyllysine  (intracellular)
   Genes: Eab7_0889 or Eab7_0890

12. 4-methyl-2-oxopentanoate:[dihydrolipoyllysine-residue (2-methylpropanoyl)transferase] lipoyllysine 2-oxidoreductase (decarboxylating, acceptor-2-methylpropanoylating) (MNXR48460_i), EC 1.2.4.4
   H(+) + 4-methyl-2-oxopentanoate + Enzyme N6-(lipoyl)lysine <=> CO(2) + [Dihydrolipoyllysine-residue (2-methylpropanoyl)transferase] S-(3-methylbutanoyl)dihydrolipoyllysine  (intracellular)
   Genes: Eab7_0889 or Eab7_0890

13. 2-Oxoglutarate dehydrogenase complex (MNXR595_i), EC 1.2.1.52, 1.2.4.2, 1.8.1.4, 2.3.1.61
   CoA + 2-oxoglutarate + NAD(+) <=> NADH(2-) + CO(2) + succinyl-CoA(5-)  (intracellular)
   Genes: Eab7_0358 or Eab7_0888 or Eab7_1002 or Eab7_1003 or Eab7_1564 or Eab7_1565 or Eab7_1857

14. 2-oxoglutarate:[dihydrolipoyllysine-residue succinyltransferase]-lipoyllysine 2-oxidoreductase (decarboxylating, acceptor-succinylating) (MNXR48458_i), EC 1.2.4.2
   2 H(+) + 2-oxoglutarate + Enzyme N6-(lipoyl)lysine <=> CO(2) + [Dihydrolipoyllysine-residue succinyltransferase] S-succinyldihydrolipoyllysine  (intracellular)
   Genes: Eab7_0358 or Eab7_0888 or Eab7_1002 or Eab7_1003 or Eab7_1564 or Eab7_1565 or Eab7_1857

15. L-Histidinol:NAD+ oxidoreductase (MNXR2968_i), EC 1.1.1.23
   3 H(+) + 2 NADH(2-) + L-histidine zwitterion <=> L-histidinol(1+) + H2O + 2 NAD(+)  (intracellular)
   Genes: Eab7_2210

16. citrate hydroxymutase (MNXR30608_i), EC 4.2.1.3
   isocitrate(3-) <=> citrate  (intracellular)
   Genes: Eab7_1104

17. squalene synthase (MNXR55919_i), EC 2.5.1.21
   H(+) + 2 Farnesyl diphosphate + NADPH <=> 2 diphosphate(3-) + squalene + NADP(+)  (intracellular)
   Genes: Eab7_2303

18. BIOMASS_REACTION
   glycine + L-tyrosine zwitterion + L-aspartate(1-) + L-lysinium(1+) + L-threonine zwitterion + L-isoleucine zwitterion + L-leucine zwitterion + L-valine zwitterion + L-argininium(1+) + L-asparagine zwitterion + glutamate(1-) + L-glutamine zwitterion + L-proline + L-histidine zwitterion + L-alanine zwitterion + L-serine + L-cysteine zwitterion + L-methionine zwitterion + L-phenylalanine + L-tryptophan zwitterion + AMP + GMP(3-) + CMP + UMP(2-) + dAMP + dGMP(2-) + dCMP(2-) + dTMP + glycogen + ATP => ADP + phosphate + biomass  (biomass)

19. R07465 (MNXR17319_i)
   2-iminoacetate + C15815 + L-tyrosine zwitterion <=> 4-methyl-5-(2-phosphonatooxyethyl)thiazole(2-)  (intracellular)
   Genes: Eab7_1157

20. R07464 (MNXR17318_i)
   4-methyl-5-(2-phosphonatooxyethyl)thiazole(2-) <=> C15815 + 1-deoxy-D-xylulose 5-phosphate(2-) + L-tyrosine zwitterion  (intracellular)
   Genes: Eab7_1157

Genes: Eab7_2003, Eab7_2004, Eab7_2005, Eab7_0871, Eab7_0870, Eab7_2059, Eab7_2060, Eab7_0057, Eab7_2189, Eab7_0247, Eab7_2107, Eab7_2037, Eab7_1157, Eab7_1586, Eab7_2188, Eab7_0889, Eab7_0890, Eab7_1104, Eab7_2303, Eab7_0358, Eab7_0359, Eab7_0360, Eab7_0361, Eab7_0581, Eab7_0888, Eab7_1857, Eab7_1858, Eab7_1859, Eab7_1860, Eab7_1002, Eab7_1003, Eab7_1564, Eab7_1565, Eab7_2055, Eab7_2210